A KEGG organism pathway
Organism: Haliotis rufescens (red abalone) (Eukaryotes > Animals > other Protostomes > Mollusks)
The steps and any description are KEGG's general ones. This genome's genes are matched to them by orthology.

Reactions:
- Succinate + Quinone => Fumarate + Hydroquinone. Quinone + Succinate <=> Hydroquinone + Fumarate (R02164, EC 1.3.5.1). Catalysed by succinate dehydrogenase (ubiquinone) flavoprotein subunit: 124131651; succinate dehydrogenase (ubiquinone) iron-sulfur subunit: 124117414, 124123845; succinate dehydrogenase (ubiquinone) membrane anchor subunit: 124136568.
- Ubiquinone + NADH + H+ => Ubiquinol + NAD+. Ubiquinone + NADH + H+ + 4 H+ <=> Ubiquinol + NAD+ + 4 H+ (R11945, EC 7.1.1.2). Catalysed by NADH-ubiquinone oxidoreductase chain 1: ND1 (35985161); NADH-ubiquinone oxidoreductase chain 2: ND2 (35985181); NADH-ubiquinone oxidoreductase chain 3: ND3 (35985178); NADH-ubiquinone oxidoreductase chain 4: ND4 (35985154); NADH-ubiquinone oxidoreductase chain 4L: ND4L (35985155); NADH-ubiquinone oxidoreductase chain 5: ND5 (35985152); NADH-ubiquinone oxidoreductase chain 6: ND6 (35985159); NADH dehydrogenase (ubiquinone) Fe-S protein 1: 124131027; NADH dehydrogenase (ubiquinone) Fe-S protein 3: 124116346; NADH dehydrogenase (ubiquinone) Fe-S protein 7: 124134168; NADH dehydrogenase (ubiquinone) Fe-S protein 8: 124151868; NADH dehydrogenase (ubiquinone) flavoprotein 1: 124139501; NADH dehydrogenase (ubiquinone) flavoprotein 2: 124112518.
- Ubiquinone + Succinate <=> Ubiquinol + Fumarate (R13223, EC 1.3.5.1). Catalysed by succinate dehydrogenase (ubiquinone) flavoprotein subunit: 124131651; succinate dehydrogenase (ubiquinone) iron-sulfur subunit: 124117414, 124123845.

Other genes on the map:
- 124121454: cytochrome b-c1 complex subunit Rieske, mitochondrial-like [K00411; EC 7.1.1.8]
- CYTB (35985158): ubiquinol-cytochrome c reductase cytochrome b subunit [K00412]
- 124113131: ubiquinol-cytochrome c reductase cytochrome c1 subunit [K00413]
- 124138869: cytochrome b-c1 complex subunit 2, mitochondrial-like isoform X1 [K00415]
- 124114814: ubiquinol-cytochrome c reductase subunit 6 [K00416]
- 124139459: ubiquinol-cytochrome c reductase subunit 7 [K00417]
- 124143680: ubiquinol-cytochrome c reductase subunit 8 [K00418]
- 124151750: inorganic pyrophosphatase-like [K01507; EC 3.6.1.1]
- ATP8 (35985149): F-type H+-transporting ATPase subunit 8 [K02125]
- ATP6 (35985150): F-type H+-transporting ATPase subunit a [K02126]
- 124111154: F-type H+-transporting ATPase subunit b [K02127]
- 124116094: F-type H+-transporting ATPase subunit c [K02128]
- 124116260: F-type H+-transporting ATPase subunit e [K02129]
- 124142288: F-type H+-transporting ATPase subunit f [K02130]
- 124120187: F-type H+-transporting ATPase subunit 6 [K02131]
- 124147105: F-type H+-transporting ATPase subunit alpha [K02132]
- 124117119: ATP synthase subunit beta, mitochondrial [K02133; EC 7.1.2.2]
- 124114817: F-type H+-transporting ATPase subunit delta [K02134]
- 124144259: F-type H+-transporting ATPase subunit gamma [K02136]
- 124113271: F-type H+-transporting ATPase subunit O [K02137]
- 124132209: F-type H+-transporting ATPase subunit d [K02138]
- 124139765: V-type proton ATPase subunit H-like isoform X1 [K02144]
- 124132894: V-type proton ATPase catalytic subunit A [K02145; EC 7.1.2.2]
- 124143252: V-type proton ATPase subunit d 1-like [K02146]
- 124136622: V-type proton ATPase subunit B [K02147]
- 124116847: V-type proton ATPase subunit C-like [K02148]
- 124145207: V-type proton ATPase subunit D-like [K02149]
- 124126316: V-type proton ATPase subunit E-like [K02150]
- 124114900: V-type proton ATPase subunit F-like [K02151]
- 124118750: V-type H+-transporting ATPase subunit e [K02153]
- 124132743: V-type proton ATPase 116 kDa subunit a 4-like isoform X1 [K02154]
- 124135842: V-type proton ATPase 116 kDa subunit a 1-like isoform X1 [K02154]
- 124110464: V-type proton ATPase 16 kDa proteolipid subunit c-like [K02155]
- COX1 (35985182): cytochrome c oxidase subunit I [K02256; EC 7.1.1.9]
- 124139695: protoheme IX farnesyltransferase, mitochondrial-like [K02257; EC 2.5.1.141]
- 124132759: cytochrome c oxidase assembly protein subunit 11 [K02258]
- 124123689: cytochrome c oxidase assembly protein COX15 homolog [K02259; EC 1.17.99.9]
- COX2 (35985148): cytochrome c oxidase subunit 2 [K02261]
- COX3 (35985172): cytochrome c oxidase subunit 3 [K02262]
- 124148423: cytochrome c oxidase subunit 4 [K02263]
- 124145057: cytochrome c oxidase subunit 5a [K02264]
- 124141841: cytochrome c oxidase subunit 5b [K02265]
- 124138709: cytochrome c oxidase subunit 6a [K02266]
- 124150430: cytochrome c oxidase subunit 6b [K02267]
- 124136126: cytochrome c oxidase subunit 6c [K02268]
- 124143017: V-type proton ATPase 21 kDa proteolipid subunit c''-like [K03661]
- 124145890: V-type proton ATPase subunit S1-like [K03662]
- 124138726: internal alternative NAD(P)H-ubiquinone oxidoreductase A1, mitochondrial-like [K03885; EC 1.6.5.9]
- 124113374: NADH dehydrogenase (ubiquinone) Fe-S protein 4 [K03937]
- 124115367: NADH dehydrogenase (ubiquinone) Fe-S protein 5 [K03938]
- 124120461: NADH dehydrogenase (ubiquinone) Fe-S protein 6 [K03939]
- 124113222: NADH dehydrogenase (ubiquinone) 1 alpha subcomplex subunit 2 [K03946]
- 124116781: NADH dehydrogenase (ubiquinone) 1 alpha subcomplex subunit 4 [K03948]
- 124145930: NADH dehydrogenase (ubiquinone) 1 alpha subcomplex subunit 5 [K03949]
- 124132708: NADH dehydrogenase (ubiquinone) 1 alpha subcomplex subunit 6 [K03950]
- 124113749: NADH dehydrogenase (ubiquinone) 1 alpha subcomplex subunit 7 [K03951]
- 124115150: NADH dehydrogenase (ubiquinone) 1 alpha subcomplex subunit 8 [K03952]
- 124142910: NADH dehydrogenase (ubiquinone) 1 alpha subcomplex subunit 9 [K03953]
- 125376764: NADH dehydrogenase (ubiquinone) 1 alpha subcomplex subunit 10 [K03954]
- 124144535: NADH dehydrogenase (ubiquinone) 1 alpha/beta subcomplex 1, acyl-carrier protein [K03955]
- 124135630: NADH dehydrogenase (ubiquinone) 1 alpha subcomplex subunit 11 [K03956]
- 124140356: NADH dehydrogenase (ubiquinone) 1 beta subcomplex subunit 2 [K03958]
- 124149253: NADH dehydrogenase (ubiquinone) 1 beta subcomplex subunit 3 [K03959]
- 124112431: NADH dehydrogenase (ubiquinone) 1 beta subcomplex subunit 4 [K03960]
- 124121149: NADH dehydrogenase (ubiquinone) 1 beta subcomplex subunit 5 [K03961]
- 124135574: NADH dehydrogenase (ubiquinone) 1 beta subcomplex subunit 6 [K03962]
- 124112782: NADH dehydrogenase (ubiquinone) 1 beta subcomplex subunit 7 [K03963]
- 124133559: NADH dehydrogenase (ubiquinone) 1 beta subcomplex subunit 8 [K03964]
- 124135359: NADH dehydrogenase (ubiquinone) 1 beta subcomplex subunit 9 [K03965]
- 124139823: NADH dehydrogenase (ubiquinone) 1 beta subcomplex subunit 10 [K03966]
- 124134390: NADH dehydrogenase (ubiquinone) 1 subunit C2 [K03968]
- 124142629: cytochrome c [K08738]
- 124145889: NADH dehydrogenase (ubiquinone) 1 beta subcomplex subunit 11 [K11351]
- 124136037: NADH dehydrogenase (ubiquinone) 1 alpha subcomplex subunit 12 [K11352]
- 124115568: NADH dehydrogenase (ubiquinone) 1 alpha subcomplex subunit 13 [K11353]
- 124146090: phospholysine phosphohistidine inorganic pyrophosphate phosphatase-like [K11725; EC 3.6.1.1, 3.1.3.-]

The pathway described above: Oxidative phosphorylation - Haliotis rufescens (red abalone)
KEGG pathway hrf00190
Class: Metabolism > Energy metabolism

Modules complete in this genome:
- NADH:ubiquinone oxidoreductase, mitochondria (M00142)
- Cytochrome bc1 complex respiratory unit (M00151)
